Proline biosynthesis in Clostridium perfringens ATCC 13124

Genome GCF_000013285.1 (Clostridia); 3 of 4 orthologous groups present.

- ProB, Glutamate 5-kinase (COG0263; EC 2.7.2.11): CPF_RS14200 (WP_003450599.1, 269 aa)
- ProA, Gamma-glutamyl phosphate reductase (COG0014; EC 1.2.1.41): CPF_RS14195 (WP_011591172.1, 415 aa)
- ProC, Pyrroline-5-carboxylate reductase (COG0345; EC 1.5.1.2): CPF_RS14520 (WP_003459984.1, 266 aa)
Not found in this genome: OCDMu (COG2423)
